Organism: Parashewanella spongiae. Proteins placed by automatic annotation (unreviewed entries).

Sub-pathway: glutaryl-CoA from L-lysine
Step 6 of 6: dihydrolipoyllysine-residue succinyltransferase (EC 2.3.1.61). Genes: odhB (D5R81_04320, A0A3A6UHU4)
  N(6)-[(R)-dihydrolipoyl]-L-lysyl-[protein] + succinyl-CoA = N(6)-[(R)-S(8)-succinyldihydrolipoyl]-L-lysyl-[protein] + CoA [RHEA:15213]

Pathway: L-lysine degradation via saccharopine pathway (amino-acid degradation) in Parashewanella spongiae.
